A KEGG organism pathway
Organism: Providencia manganoxydans (Prokaryotes > Bacteria > Enterobacteria > Providencia)
Derived from the reference map by orthology, which does not show that the pathway is active here.
Only part of this genome's gene assignments is listed here.

Genes
  dnaK (JI723_03600): molecular chaperone DnaK [K04043]
  groL (JI723_17085): chaperonin GroEL [K04077; EC 5.6.1.7]
  htpG (JI723_05605): molecular chaperone HtpG [K04079]

The pathway described above: Integrated stress response (ISR) signaling pathway - Providencia manganoxydans
KEGG pathway pmag04156
Class: Cellular Processes > Cell growth and death
